MapMan bin: Polyamine metabolism > polyamine degradation
Species: Aegilops tauschii
Database: MapMan bin assignment (PLAZA 5.0)
Identifier: 8.5
Parent bin: Polyamine metabolism
Child terms with annotated genes: Polyamine metabolism > polyamine degradation > copper-containing amine oxidase (CuAO) (2); Polyamine metabolism > polyamine degradation > FAD-dependent polyamine oxidase activities (6)

Polyamine metabolism > polyamine degradation > copper-containing amine oxidase (CuAO) (2):
- AET4Gv20688200
- AET2Gv20142900

Polyamine metabolism > polyamine degradation > FAD-dependent polyamine oxidase activities (6):
- AET2Gv21031900
- AET2Gv21199100
- AET2Gv21199400
- AET4Gv20654900
- AET7Gv20928100
- AET7Gv21301800
